16S rRNA modification in Tellurirhabdus rosea U15T

Genome GCF_026278345.1 (Bacteroidota); 9 of 16 orthologous groups present.

- RsmA, 16S rRNA A1518 and A1519 N6-dimethyltransferase RsmA/KsgA/DIM1 (COG0030; EC 2.1.1.182): ORG26_RS06995 (WP_266367953.1, 257 aa)
- RsmB, 16S rRNA C967 or C1407 C5-methylase, RsmB/RsmF family (COG0144; EC 2.1.1.176): ORG26_RS12355 (WP_266362158.1, 451 aa)
- RsmE, 16S rRNA U1498 N3-methylase RsmE (COG1385; EC 2.1.1.193): ORG26_RS23055 (WP_266366008.1, 232 aa)
- RsmG, 16S rRNA G527 N7-methylase RsmG (COG0357; EC 2.1.1.170): ORG26_RS15460 (WP_266363290.1, 213 aa)
- RmsH, 16S rRNA C1402 N4-methylase RsmH (COG0275; EC 2.1.1.199): ORG26_RS13650 (WP_266362639.1, 303 aa)
- RsmI, 16S rRNA C1402 (ribose-2'-O) methylase RsmI (COG0313; EC 2.1.1.198): ORG26_RS04140 (WP_266367264.1, 240 aa), ORG26_RS21165 (WP_266365382.1, 221 aa)
- RimM, 16S rRNA maturation factor RimM (COG0806): ORG26_RS02470 (WP_266366939.1, 202 aa)
- RsuA, 16S rRNA U516 or 23S rRNA U2605 pseudouridylate synthase RsuA (COG1187; EC 5.4.99.19): ORG26_RS14645 (WP_266363005.1, 641 aa), ORG26_RS20260 (WP_266365051.1, 194 aa)
- YbeY, 16S rRNA maturation RNase YbeY (COG0319): ORG26_RS10440 (WP_266368975.1, 145 aa)
Not found in this genome: RsmC (COG2813), RsmD (COG0742), IMP4 (COG2136), Nop10 (COG2260), Tsr3 (COG2042), GAR1 (COG3277), RlmE (COG0293)
